One subsystem of EMBL GEMs Tersicoccus phoenicis DSM 30849, a genome-scale metabolic model of Tersicoccus phoenicis DSM 30849: 9 reactions and 9 genes.
The model file names no subsystems; reactions are grouped by the subsystem or pathway that their identifiers have in BiGG, VMH, KEGG or MetaCyc, so a group may be only a fragment of its pathway.

1. Folate reductase, EC 1.5.1.3
   NADPH + Folate -> 7,8-Dihydrofolate + NADP+  (cytosol)
   Genes: WP_076700879.1

2. Glycolaldehyde dehydrogenase, EC 1.2.1.21
   Glycolaldehyde + H2O + NAD+ -> Glycolate + 2 H+ + NADH  (cytosol)

3. Aminomethyltransferase, EC 2.1.2.10
   5-Formyltetrahydrofolate + H+ -> H2O + 5,10-Methenyltetrahydrofolate  (cytosol)
   Genes: WP_076704781.1 or WP_083956577.1

4. Methenyltetrahydrofolate cyclohydrolase, EC 3.5.4.9
   H2O + 5,10-Methenyltetrahydrofolate <-> 10-Formyltetrahydrofolate + H+  (cytosol)
   Genes: WP_076701947.1

5. Formyltetrahydrofolate deformylase, EC 3.5.1.10
   10-Formyltetrahydrofolate + H2O -> Formate + H+ + 5,6,7,8-Tetrahydrofolate  (cytosol)
   Genes: WP_076705540.1 or WP_076705795.1

6. Formate-tetrahydrofolate ligase, EC 6.3.4.3
   ATP + Formate + 5,6,7,8-Tetrahydrofolate -> 10-Formyltetrahydrofolate + ADP + Phosphate  (cytosol)
   Genes: WP_076701947.1

7. Glycine Cleavage System, EC 2.1.2.10
   Glycine + NAD+ + 5,6,7,8-Tetrahydrofolate -> CO2 + 5,10-Methylenetetrahydrofolate + NADH + Ammonium  (cytosol)
   Genes: WP_076704083.1

8. Methylenetetrahydrofolate dehydrogenase  NAD, EC 1.5.1.15
   5,10-Methylenetetrahydrofolate + NAD+ -> 5,10-Methenyltetrahydrofolate + NADH  (cytosol)
   Genes: WP_076702954.1 or WP_076703139.1

9. Tetrahydrofolate aminomethyltransferase, EC 2.1.2.10
   H2O + 5,10-Methenyltetrahydrofolate -> 5-Formyltetrahydrofolate + H+  (cytosol)

Genes: WP_076700879.1, WP_076704781.1, WP_083956577.1, WP_076705540.1, WP_076705795.1, WP_076701947.1, WP_076704083.1, WP_076702954.1, WP_076703139.1

Subsystem: Folate Metabolism